Hexose metabolism in Enterocloster lavalensis

Class: Carbohydrate metabolism. Proteins placed by automatic annotation (unreviewed entries).

Member: aldose 1-epimerase (EC 5.1.3.3). Genes: SAMN05216313_10254 (A0A1I0BNP4)
  alpha-D-glucose = beta-D-glucose [RHEA:10264]
